Carnitine biosynthesis in Ceratobasidium theobromae

Class: Amine and polyamine biosynthesis. Proteins placed by automatic annotation (unreviewed entries).

Member: trimethyllysine dioxygenase (EC 1.14.11.8). Genes: CTheo_2566 (A0A5N5QQC1)
  N(6),N(6),N(6)-trimethyl-L-lysine + 2-oxoglutarate + O2 = (3S)-3-hydroxy-N(6),N(6),N(6)-trimethyl-L-lysine + succinate + CO2 [RHEA:14181]
